One subsystem of KBase model GCF_000025665.1, a genome-scale metabolic model of Aciduliprofundum boonei T469: 12 reactions and 6 genes.
The model file names no subsystems; reactions are grouped by the subsystem or pathway that their identifiers have in BiGG, VMH, KEGG or MetaCyc, so a group may be only a fragment of its pathway.

reaction | equation | compartment | EC | gene rule | PMID
(3R)-3-Hydroxypalmitoyl-[acyl-carrier-protein]:NADP+ oxidoreductase | NADP + R-3-hydroxypalmitoyl-acyl-carrierprotein- <-> NADPH + 3-oxohexadecanoyl-acp | cytosol | 1.1.1.100, 2.3.1.85, 2.3.1.86 | ABOO_RS04360 and ABOO_RS01875 and ABOO_RS01130 and ABOO_RS04535 and ABOO_RS02315 and ABOO_RS06445 | -
(3R)-3-Hydroxydodecanoyl-[acyl-carrier-protein]:NADP+ oxidoreductase | NADP + D-3-Hydroxydodecanoyl-[acp] <-> NADPH + 3-oxododecanoyl-acp | cytosol | 1.1.1.100, 2.3.1.85, 2.3.1.86 | ABOO_RS04360 and ABOO_RS01875 and ABOO_RS01130 and ABOO_RS04535 and ABOO_RS02315 and ABOO_RS06445 | -
(3R)-3-Hydroxydecanoyl-[acyl-carrier-protein]:NADP+ oxidoreductase | NADP + (R)-3-Hydroxydecanoyl-[acyl-carrier protein] <-> NADPH + H+ + 3-oxodecanoyl-acp | cytosol | 1.1.1.100, 2.3.1.85, 2.3.1.86 | ABOO_RS04360 and ABOO_RS01875 and ABOO_RS01130 and ABOO_RS04535 and ABOO_RS02315 and ABOO_RS06445 | -
(3R)-3-Hydroxyhexanoyl-[acyl-carrier-protein]:NADP+ oxidoreductase | NADP + D-3-Hydroxyhexanoyl-[acp] <-> NADPH + 3-Oxohexanoyl-[acp] | cytosol | 1.1.1.100, 2.3.1.85, 2.3.1.86 | ABOO_RS04360 and ABOO_RS01875 and ABOO_RS01130 and ABOO_RS04535 and ABOO_RS02315 and ABOO_RS06445 | -
(3R)-3-Hydroxybutanoyl-[acyl-carrier protein]:NADP+ oxidoreductase | NADP + (R)-3-Hydroxybutanoyl-[acyl-carrier protein] <-> NADPH + Acetoacetyl-ACP | cytosol | 1.1.1.100, 2.3.1.85, 2.3.1.86 | ABOO_RS04360 and ABOO_RS01875 and ABOO_RS01130 and ABOO_RS04535 and ABOO_RS02315 and ABOO_RS06445 | -
FabH | CoA + CO2 + Acetoacetyl-ACP -> Acetyl-CoA + Malonyl-acyl-carrierprotein- | cytosol | 2.3.1.180 | - | -
(3R)-3-Hydroxytetradecanoyl-[acyl-carrier-protein]:NADP+ oxidoreductase | NADP + HMA <-> NADPH + 3-oxotetradecanoyl-acp | cytosol | 1.1.1.100, 2.3.1.85, 2.3.1.86 | ABOO_RS04360 and ABOO_RS01875 and ABOO_RS01130 and ABOO_RS04535 and ABOO_RS02315 and ABOO_RS06445 | -
(3R)-3-Hydroxyoctanoyl-[acyl-carrier-protein]:NADP+ oxidoreductase | NADP + (R)-3-Hydroxyoctanoyl-[acyl-carrier protein] <-> NADPH + H+ + 3-oxooctanoyl-acp | cytosol | 1.1.1.100, 2.3.1.85, 2.3.1.86 | ABOO_RS04360 and ABOO_RS01875 and ABOO_RS01130 and ABOO_RS04535 and ABOO_RS02315 and ABOO_RS06445 | -
fatty-acyl-ACP synthase (n-C14:0ACP), mitochondrial | H2O + 2 NADP + CO2 + Myristoyl-ACP + ACP -> 2 NADPH + 2 H+ + Dodecanoyl-ACP + Malonyl-acyl-carrierprotein- | cytosol | - | - | -
fatty-acyl-ACP hydrolase | ocdca + ACP -> H2O + Octadecanoyl-ACP | cytosol | 3.1.2.14 | - | -
fatty-acid--CoA ligase (tetradecenoate), peroxisomal | PPi + AMP + Tetradecenoyl-CoA -> ATP + CoA + tetradecenoate | cytosol | - | - | -
Myristicoyl-CoA desaturase (n-C14:0CoA -> n-C14:1CoA) | 2 H2O + NADP + Tetradecenoyl-CoA -> NADPH + O2 + 2 H+ + Myristoyl-CoA | cytosol | - | - | -

Genes: ABOO_RS04360, ABOO_RS01875, ABOO_RS01130, ABOO_RS04535, ABOO_RS02315, ABOO_RS06445

Subsystem: Fatty acid biosynthesis